# Cell cycle organisation > DNA replication > preinitiation > MCM replicative DNA helicase complex

Organism: Eucalyptus grandis
Source: MapMan bin assignment (PLAZA 5.0)

Cell cycle organisation > DNA replication > preinitiation > MCM replicative DNA helicase complex > component MCM2 (1):
LOC104433741

Cell cycle organisation > DNA replication > preinitiation > MCM replicative DNA helicase complex > component MCM3 (1):
LOC104444824

Cell cycle organisation > DNA replication > preinitiation > MCM replicative DNA helicase complex > component MCM4 (1):
- LOC104453362 (DNA replication licensing factor MCM4)

Cell cycle organisation > DNA replication > preinitiation > MCM replicative DNA helicase complex > component MCM5 (1):
- LOC104436127 (DNA replication licensing factor MCM5)

Cell cycle organisation > DNA replication > preinitiation > MCM replicative DNA helicase complex > component MCM6 (1):
LOC104440592

Cell cycle organisation > DNA replication > preinitiation > MCM replicative DNA helicase complex > component MCM7 (1):
- LOC104456702 (DNA replication licensing factor MCM7)

Cell cycle organisation > DNA replication > preinitiation > MCM replicative DNA helicase complex > associated component ETG1 (1):
LOC104421000

Cell cycle organisation > DNA replication > preinitiation > MCM replicative DNA helicase complex > associated component BICE1 (2):
- LOC104444878 (cell division cycle protein 123 homolog)
- LOC104426528 (cell division cycle protein 123 homolog)

Identifier: 13.2.1.2
Parent bin: Cell cycle organisation > DNA replication > preinitiation
Child terms with annotated genes: Cell cycle organisation > DNA replication > preinitiation > MCM replicative DNA helicase complex > component MCM2 (1); Cell cycle organisation > DNA replication > preinitiation > MCM replicative DNA helicase complex > component MCM3 (1); Cell cycle organisation > DNA replication > preinitiation > MCM replicative DNA helicase complex > component MCM4 (1); Cell cycle organisation > DNA replication > preinitiation > MCM replicative DNA helicase complex > component MCM5 (1); Cell cycle organisation > DNA replication > preinitiation > MCM replicative DNA helicase complex > component MCM6 (1); Cell cycle organisation > DNA replication > preinitiation > MCM replicative DNA helicase complex > component MCM7 (1); Cell cycle organisation > DNA replication > preinitiation > MCM replicative DNA helicase complex > associated component ETG1 (1); Cell cycle organisation > DNA replication > preinitiation > MCM replicative DNA helicase complex > associated component BICE1 (2)
